AGORA2 Serratia fonticola GS2: Nucleotide interconversion
Organism: Serratia fonticola GS2
69 reactions and 53 genes.

- 2,3-cyclic UMP(1-) + H2O -> 3-UMP(2-) + H+ in the cytosol. 2,3-Cyclic UMP 3-nucleotidohydrolase (EC 3.1.4.16), encoded by Serratia_fonticola_GS2__.RAST.CDS.1181 or Serratia_fonticola_GS2__.RAST.CDS.5444 or Serratia_fonticola_GS2__.RAST.CDS.894. MetaNetX MNXR34.
- 2,3-Cyclic CMP + H2O -> 3-cmp + H+ in the cytosol. 2,3-Cyclic CMP 3-nucleotidohydrolase (EC 3.1.4.16), encoded by Serratia_fonticola_GS2__.RAST.CDS.894 or Serratia_fonticola_GS2__.RAST.CDS.5444 or Serratia_fonticola_GS2__.RAST.CDS.1181. MetaNetX MNXR35.
- 2,3-Cyclic AMP + H2O -> 3-AMP(2-) + H+ in the cytosol. 2,3-Cyclic AMP 3-nucleotidohydrolase (EC 3.1.4.16), encoded by Serratia_fonticola_GS2__.RAST.CDS.894 or Serratia_fonticola_GS2__.RAST.CDS.1181 or Serratia_fonticola_GS2__.RAST.CDS.5444. MetaNetX MNXR36.
- 2,3-Cyclic GMP + H2O -> 3-GMP + H+ in the cytosol. 2,3-Cyclic GMP 3-nucleotidohydrolase (EC 3.1.4.16), encoded by Serratia_fonticola_GS2__.RAST.CDS.1181 or Serratia_fonticola_GS2__.RAST.CDS.5444 or Serratia_fonticola_GS2__.RAST.CDS.894. MetaNetX MNXR37.
- AMP + ATP <-> 2 ADP in the cytosol. Adenylate Kinase (EC 2.7.4.3), encoded by Serratia_fonticola_GS2__.RAST.CDS.2074. Rhea 12976; KEGG R00127; MetaNetX MNXR95450.
- AMP + triphosphate(5-) <-> ADP + Diphosphate in the cytosol. adenylate kinase (Inorganic triphosphate) (EC 2.7.4.3), encoded by Serratia_fonticola_GS2__.RAST.CDS.2074. MetaNetX MNXR480.
- ATP -> 3,5-cyclic AMP(1-) + Diphosphate in the cytosol. Adenylate Cyclase (EC 4.6.1.1), encoded by (Serratia_fonticola_GS2__.RAST.CDS.331 or Serratia_fonticola_GS2__.RAST.CDS.5564) or (Serratia_fonticola_GS2__.RAST.CDS.331 or Serratia_fonticola_GS2__.RAST.CDS.5564). Rhea 15392; KEGG R00089; MetaNetX MNXR95444.
- ADPribose + H2O -> AMP + 2 H+ + alpha-D-Ribose 5-phosphate in the cytosol. ADPribose Diphosphatase (EC 3.6.1.13), encoded by Serratia_fonticola_GS2__.RAST.CDS.5536. MetaNetX MNXR95480.
- AMP + H2O -> Adenine + alpha-D-Ribose 5-phosphate in the cytosol. AMP nucleosidase (EC 3.2.2.4), encoded by Serratia_fonticola_GS2__.RAST.CDS.4223. MetaNetX MNXR68363.
- Adenine + H2O + H+ -> Hypoxanthine + Ammonium in the cytosol. adenine deaminase (EC 3.5.4.2), encoded by Serratia_fonticola_GS2__.RAST.CDS.2047 or Serratia_fonticola_GS2__.RAST.CDS.5451. Rhea 23691; KEGG R01244; MetaNetX MNXR95443.
- H2O + Hypoxanthine + NAD+ -> H+ + NADH + Xanthine in the cytosol. hypoxanthine dehydrogenase (EC 1.17.1.4), encoded by Serratia_fonticola_GS2__.RAST.CDS.2891 or Serratia_fonticola_GS2__.RAST.CDS.2890 or Serratia_fonticola_GS2__.RAST.CDS.2889. Rhea 24673; KEGG R01768; MetaNetX MNXR100747.
- phosphate + xanthosine <-> alpha-D-Ribose 1-phosphate + Xanthine in the cytosol. Purine-Nucleoside Phosphorylase (Xanthosine) (EC 2.4.2.-, 2.4.2.1), encoded by (Serratia_fonticola_GS2__.RAST.CDS.2461 or Serratia_fonticola_GS2__.RAST.CDS.1416) or Serratia_fonticola_GS2__.RAST.CDS.5524. Rhea 27641; KEGG R02297; MetaNetX MNXR103349.
- Adenosine + phosphate <-> Adenine + alpha-D-Ribose 1-phosphate in the cytosol. Purine-Nucleoside Phosphorylase (Adenosine) (EC 2.4.2.1), encoded by (Serratia_fonticola_GS2__.RAST.CDS.2461 or Serratia_fonticola_GS2__.RAST.CDS.1416) or Serratia_fonticola_GS2__.RAST.CDS.5524. Rhea 27645; KEGG R01561; MetaNetX MNXR103343.
- P(1),P(4)-bis(5-adenosyl) tetraphosphate(4-) + H2O -> 2 ADP + 2 H+ in the cytosol. Ap4A hydrolase (EC 3.6.1.41), encoded by Serratia_fonticola_GS2__.RAST.CDS.1526. MetaNetX MNXR734.
- H2O + adenosine 3,5-bismonophosphate(4-) -> AMP + phosphate in the cytosol. 3, 5-Bisphosphate Nucleotidase (EC 3.1.3.7, 3.1.3.97), encoded by Serratia_fonticola_GS2__.RAST.CDS.1182. Rhea 10043; KEGG R00188; MetaNetX MNXR96321.
- ATP + Cytidine -> ADP + CMP + H+ in the cytosol. ATPcytidine 5-Phosphotransferase (EC 2.7.1.213, 2.7.1.48), encoded by Serratia_fonticola_GS2__.RAST.CDS.2589. Rhea 24677; KEGG R00513; MetaNetX MNXR97041.
- Cytidine + GTP -> CMP + GDP + H+ in the cytosol. cytidine kinase (GTP) (EC 2.7.1.213, 2.7.1.48), encoded by Serratia_fonticola_GS2__.RAST.CDS.2589. Rhea 28165; KEGG R00517; MetaNetX MNXR97042.
- ATP + CMP <-> ADP + CDP in the cytosol. Cytidylate Kinase (CMP) (EC 2.7.4.14, 2.7.4.25), encoded by Serratia_fonticola_GS2__.RAST.CDS.2735. Rhea 11603; KEGG R00512; MetaNetX MNXR97047.
- ATP + CDP <-> ADP + CTP in the cytosol. Nucleoside-Diphosphate Kinase (ATP:CDP) (EC 2.7.4.6), encoded by Serratia_fonticola_GS2__.RAST.CDS.4942. Rhea 25240; KEGG R00570; MetaNetX MNXR101936.
- CTP + H2O + H+ -> Ammonium + UTP in the cytosol. dCTP deaminase (EC 3.5.4.13), encoded by Serratia_fonticola_GS2__.RAST.CDS.2590. MetaNetX MNXR82167.
- ATP + Ammonium + UTP -> ADP + CTP + 2 H+ + phosphate in the cytosol. CTP Synthase (NH3) (EC 6.3.4.2), encoded by Serratia_fonticola_GS2__.RAST.CDS.5783 or Serratia_fonticola_GS2__.RAST.CDS.137 or Serratia_fonticola_GS2__.RAST.CDS.1633. Rhea 16600; KEGG R00571; MetaNetX MNXR96944.
- CTP + Reduced thioredoxin -> dCTP + H2O + Oxidized thioredoxin in the cytosol. ribonucleoside-triphosphate reductase (CTP) (EC 1.17.4.2), encoded by Serratia_fonticola_GS2__.RAST.CDS.1262. KEGG R02022; MetaNetX MNXR104076.
- dCTP + H2O + H+ -> dUTP + Ammonium in the cytosol. dCTP deaminase (EC 3.5.4.13), encoded by Serratia_fonticola_GS2__.RAST.CDS.2590. Rhea 22683; KEGG R02325; MetaNetX MNXR97201.
- ATP + dUDP <-> ADP + dUTP in the cytosol. Nucleoside-Diphosphate Kinase (ATP:dUDP) (EC 2.7.4.6), encoded by Serratia_fonticola_GS2__.RAST.CDS.4942. Rhea 28585; KEGG R02331; MetaNetX MNXR101938.
- ATP + dCDP <-> ADP + dCTP in the cytosol. Nucleoside-Diphosphate Kinase (ATP:dCDP) (EC 2.7.4.6), encoded by Serratia_fonticola_GS2__.RAST.CDS.4942. Rhea 27681; KEGG R02326; MetaNetX MNXR101939.
- Cytidine + UTP -> CMP + H+ + UDP in the cytosol. UTPcytidine 5-phosphotransferase (EC 2.7.1.48), encoded by Serratia_fonticola_GS2__.RAST.CDS.2589. MetaNetX MNXR73672.
- ATP + UDP <-> ADP + UTP in the cytosol. Nucleoside-Diphosphate Kinase (ATP:UDP) (EC 2.7.4.6), encoded by Serratia_fonticola_GS2__.RAST.CDS.4942. Rhea 25101; KEGG R00156; MetaNetX MNXR101935.
- Reduced thioredoxin + UTP -> dUTP + H2O + Oxidized thioredoxin in the cytosol. ribonucleoside-triphosphate reductase (UTP) (EC 1.17.4.2), encoded by Serratia_fonticola_GS2__.RAST.CDS.1262. KEGG R02023; MetaNetX MNXR104079.
- CDP + Reduced thioredoxin -> dCDP + H2O + Oxidized thioredoxin in the cytosol. Ribonucleoside-Diphosphate Reductase (CDP) (EC 1.17.4.1), encoded by Serratia_fonticola_GS2__.RAST.CDS.4438 or (Serratia_fonticola_GS2__.RAST.CDS.5079 and Serratia_fonticola_GS2__.RAST.CDS.5080 and Serratia_fonticola_GS2__.RAST.CDS.5081) or Serratia_fonticola_GS2__.RAST.CDS.4437. KEGG R02024; MetaNetX MNXR104064.
- ATP + dCMP <-> ADP + dCDP in the cytosol. Cytidylate Kinase (dCMP) (EC 2.7.4.13, 2.7.4.14, 2.7.4.25), encoded by Serratia_fonticola_GS2__.RAST.CDS.2735. Rhea 25097; KEGG R01665; MetaNetX MNXR97053.
- ATP + dGMP <-> ADP + dGDP in the cytosol. Deoxyguanylate Kinase (dGMP:ATP) (EC 2.7.4.12, 2.7.4.13, 2.7.4.8), encoded by Serratia_fonticola_GS2__.RAST.CDS.688 or Serratia_fonticola_GS2__.RAST.CDS.1250. Rhea 12700; KEGG R02090; MetaNetX MNXR97320.
- ATP + dGDP <-> ADP + dGTP in the cytosol. Nucleoside-Diphosphate Kinase (ATP:dGDP) (EC 2.7.4.6), encoded by Serratia_fonticola_GS2__.RAST.CDS.4942. Rhea 27693; KEGG R01857; MetaNetX MNXR96118.
- ATP + Deoxyuridine -> ADP + dUMP + H+ in the cytosol. Deoxyuridine Kinase (ATP:Deoxyuridine) (EC 2.7.1.145, 2.7.1.21), encoded by Serratia_fonticola_GS2__.RAST.CDS.3771. Rhea 28209; KEGG R02099; MetaNetX MNXR97817.
- dUMP + 5,10-Methylenetetrahydrofolate -> 7,8-Dihydrofolate + dTMP in the cytosol. Thymidylate Synthase (EC 2.1.1.45), encoded by Serratia_fonticola_GS2__.RAST.CDS.5191. KEGG R02101; MetaNetX MNXR104889.
- ATP + dTMP -> ADP + dTDP in the cytosol. DTMP Kinase (EC 2.7.4.12, 2.7.4.13, 2.7.4.9), encoded by Serratia_fonticola_GS2__.RAST.CDS.3034 or Serratia_fonticola_GS2__.RAST.CDS.2339. Rhea 13520; KEGG R02094; MetaNetX MNXR97804.
- ATP + dTDP <-> ADP + dTTP in the cytosol. Nucleoside-Diphosphate Kinase (ATP:dTDP) (EC 2.7.4.6), encoded by Serratia_fonticola_GS2__.RAST.CDS.4942. Rhea 27685; KEGG R02093; MetaNetX MNXR101937.
- Deoxyuridine + phosphate <-> 2-Deoxy-D-ribose 1-phosphate + uracil in the cytosol. Deoxyuridine Phosphorylase (EC 2.4.2.1, 2.4.2.2, 2.4.2.3, 2.4.2.4), encoded by (Serratia_fonticola_GS2__.RAST.CDS.2461 or Serratia_fonticola_GS2__.RAST.CDS.1416) or Serratia_fonticola_GS2__.RAST.CDS.5443. Rhea 22827; KEGG R02484; MetaNetX MNXR97818.
- Guanosine 3-diphosphate 5-triphosphate + H2O -> H+ + phosphate + Guanosine 3,5-bis(diphosphate) in the cytosol. guanosine-5-triphosphate,3-diphosphate diphosphatase (EC 3.6.1.40), encoded by Serratia_fonticola_GS2__.RAST.CDS.353. MetaNetX MNXR69191.
- H2O + Guanosine 3,5-bis(diphosphate) -> GDP + Diphosphate in the cytosol. guanosine-3,5-bis(diphosphate) 3-diphosphatase (EC 3.1.7.2), encoded by Serratia_fonticola_GS2__.RAST.CDS.686. MetaNetX MNXR69771.
- H2O + Inosine -> Hypoxanthine + D-ribose in the cytosol. Inosine hydrolase (EC 3.2.2.8), encoded by Serratia_fonticola_GS2__.RAST.CDS.2251 or Serratia_fonticola_GS2__.RAST.CDS.5738 or Serratia_fonticola_GS2__.RAST.CDS.92 or Serratia_fonticola_GS2__.RAST.CDS.817. MetaNetX MNXR69281.
- ATP + GDP <-> ADP + GTP in the cytosol. Nucleoside-Diphosphate Kinase (ATP:GDP) (EC 2.7.4.6), encoded by Serratia_fonticola_GS2__.RAST.CDS.4942. Rhea 27689; KEGG R00330; MetaNetX MNXR96119.
- dAMP(2-) + H2O -> 2-deoxyadenosine + phosphate in the cytosol. 5-Nucleotidase (dAMP) (EC 3.1.3.5, 3.1.3.89), encoded by Serratia_fonticola_GS2__.RAST.CDS.894 or Serratia_fonticola_GS2__.RAST.CDS.2081. Rhea 29374; KEGG R02088; MetaNetX MNXR102036.
- 2-deoxyadenosine + H2O + H+ -> Deoxyinosine + Ammonium in the cytosol. Deoxyadenosine Deaminase (EC 3.5.4.4), encoded by Serratia_fonticola_GS2__.RAST.CDS.3387. Rhea 28193; KEGG R02556; MetaNetX MNXR97076.
- AMP + H2O -> Adenosine + phosphate in the cytosol. 5-Nucleotidase (AMP) (EC 3.1.3.5), encoded by Serratia_fonticola_GS2__.RAST.CDS.2081 or Serratia_fonticola_GS2__.RAST.CDS.894. Rhea 29378; KEGG R00183; MetaNetX MNXR102037.
- dGMP + H2O -> Deoxyguanosine + phosphate in the cytosol. 5-Nucleotidase (dGMP) (EC 3.1.3.5, 3.1.3.89), encoded by Serratia_fonticola_GS2__.RAST.CDS.2081 or Serratia_fonticola_GS2__.RAST.CDS.894. Rhea 29382; KEGG R01968; MetaNetX MNXR102038.
- ADP + Reduced thioredoxin -> dADP + H2O + Oxidized thioredoxin in the cytosol. Ribonucleoside-Diphosphate Reductase (ADP) (EC 1.17.4.1), encoded by Serratia_fonticola_GS2__.RAST.CDS.4438 or (Serratia_fonticola_GS2__.RAST.CDS.5079 and Serratia_fonticola_GS2__.RAST.CDS.5080 and Serratia_fonticola_GS2__.RAST.CDS.5081) or Serratia_fonticola_GS2__.RAST.CDS.4437. KEGG R02017; MetaNetX MNXR104060.
- dATP + GMP <-> dADP + GDP in the cytosol. guanylate kinase (GMPdATP) (EC 2.7.4.8), encoded by Serratia_fonticola_GS2__.RAST.CDS.688 or Serratia_fonticola_GS2__.RAST.CDS.1250. MetaNetX MNXR69139.
- ATP + dADP <-> ADP + dATP in the cytosol. Nucleoside-Diphosphate Kinase (ATP:dADP) (EC 2.7.4.6), encoded by Serratia_fonticola_GS2__.RAST.CDS.4942. Rhea 27677; KEGG R01137; MetaNetX MNXR101940.
- ATP + dAMP(2-) <-> ADP + dADP in the cytosol. ATP:AMP Phosphotransferase Ec:2.7.4.11, encoded by Serratia_fonticola_GS2__.RAST.CDS.2074. MetaNetX MNXR68634.
- GDP + Reduced thioredoxin -> dGDP + H2O + Oxidized thioredoxin in the cytosol. Ribonucleoside-Diphosphate Reductase (GDP) (EC 1.17.4.1), encoded by Serratia_fonticola_GS2__.RAST.CDS.4438 or (Serratia_fonticola_GS2__.RAST.CDS.5081 and Serratia_fonticola_GS2__.RAST.CDS.5080 and Serratia_fonticola_GS2__.RAST.CDS.5079) or Serratia_fonticola_GS2__.RAST.CDS.4437. KEGG R02019; MetaNetX MNXR104062.
- Reduced thioredoxin + UDP -> dUDP + H2O + Oxidized thioredoxin in the cytosol. Ribonucleoside-Diphosphate Reductase (UDP) (EC 1.17.4.1), encoded by Serratia_fonticola_GS2__.RAST.CDS.4438 or (Serratia_fonticola_GS2__.RAST.CDS.5079 and Serratia_fonticola_GS2__.RAST.CDS.5081 and Serratia_fonticola_GS2__.RAST.CDS.5080) or Serratia_fonticola_GS2__.RAST.CDS.4437. KEGG R02018; MetaNetX MNXR104066.
- ATP + Reduced thioredoxin -> dATP + H2O + Oxidized thioredoxin in the cytosol. ribonucleoside-triphosphate reductase (ATP) (EC 1.17.4.2), encoded by Serratia_fonticola_GS2__.RAST.CDS.1262. KEGG R02014; MetaNetX MNXR104070.
- GTP + Reduced thioredoxin -> dGTP + H2O + Oxidized thioredoxin in the cytosol. ribonucleoside-triphosphate reductase (GTP) (EC 1.17.4.2), encoded by Serratia_fonticola_GS2__.RAST.CDS.1262. KEGG R02020; MetaNetX MNXR104073.
- ATP + H+ + sulfate -> 5-adenylyl sulfate(2-) + Diphosphate in the cytosol. Sulfate Adenylyltransferase (EC 2.7.7.4), encoded by Serratia_fonticola_GS2__.RAST.CDS.1657 or Serratia_fonticola_GS2__.RAST.CDS.1658. KEGG R00529; MetaNetX MNXR104240.
- 5-adenylyl sulfate(2-) + ATP -> ADP + H+ + Phosphoadenosine phosphosulfate in the cytosol. Adenylyl-Sulfate Kinase (EC 2.7.1.25), encoded by Serratia_fonticola_GS2__.RAST.CDS.1659. Rhea 24155; KEGG R00509; MetaNetX MNXR95159.
- ATP + Thymidine -> ADP + dTMP + H+ in the cytosol. Thymidine Kinase (ATP:Thymidine) (EC 2.7.1.145, 2.7.1.21), encoded by Serratia_fonticola_GS2__.RAST.CDS.3771. KEGG R01567; MetaNetX MNXR104885.
- ATP + UMP <-> ADP + UDP in the cytosol. UMP Kinase (EC 2.7.4.14, 2.7.4.22, 2.7.4.4), no gene assigned. KEGG R00158; MetaNetX MNXR105118.
- L-aspartate + GTP + IMP -> N6-(1,2-Dicarboxyethyl)-AMP + GDP + 2 H+ + phosphate in the cytosol. Adenylosuccinate Synthase (EC 6.3.4.4), encoded by Serratia_fonticola_GS2__.RAST.CDS.1157. Rhea 15756; KEGG R01135; MetaNetX MNXR95495.
- Cytidine + ITP(3-) -> CMP + H+ + IDP(3-) in the cytosol. ITPcytidine 5-phosphotransferase (EC 2.7.4.14), encoded by Serratia_fonticola_GS2__.RAST.CDS.2735. MetaNetX MNXR73711.
- ATP + IDP(3-) <-> ADP + ITP(3-) in the cytosol. Nucleoside-Diphosphate Kinase (ATP:IDP) (EC 2.7.4.6), encoded by Serratia_fonticola_GS2__.RAST.CDS.4942. Rhea 30350; KEGG R00722; MetaNetX MNXR101941.
- ATP + GMP <-> ADP + GDP in the cytosol. Guanylate Kinase (GMP:ATP) (EC 2.7.4.8), encoded by Serratia_fonticola_GS2__.RAST.CDS.1250 or Serratia_fonticola_GS2__.RAST.CDS.688. Rhea 20783; KEGG R00332; MetaNetX MNXR100144.
- GMP + 2 H+ + NADPH -> IMP + NADP+ + Ammonium in the cytosol. GMP Reductase (EC 1.7.1.7), encoded by Serratia_fonticola_GS2__.RAST.CDS.1585. Rhea 17188; KEGG R01134; MetaNetX MNXR100382.
- H2O + IMP + NAD+ -> H+ + NADH + Xanthosine 5-phosphate in the cytosol. IMP Dehydrogenase (EC 1.1.1.205), encoded by Serratia_fonticola_GS2__.RAST.CDS.4927. Rhea 11711; KEGG R01130; MetaNetX MNXR100830.
- ATP + L-glutamine + H2O + Xanthosine 5-phosphate -> AMP + L-glutamate + GMP + 2 H+ + Diphosphate in the cytosol. GMP Synthase (EC 6.3.5.2), no gene assigned. Rhea 11683; KEGG R01231; MetaNetX MNXR100384.
- GMP + H2O -> Guanosine + phosphate in the cytosol. 5-Nucleotidase (GMP) (EC 3.1.3.5), encoded by Serratia_fonticola_GS2__.RAST.CDS.894 or Serratia_fonticola_GS2__.RAST.CDS.2081. Rhea 27717; KEGG R01227; MetaNetX MNXR100381.
- Guanosine + H2O -> Guanine + D-ribose in the cytosol. Guanosine ribohydrolase (EC 3.2.2.1), encoded by Serratia_fonticola_GS2__.RAST.CDS.817 or Serratia_fonticola_GS2__.RAST.CDS.92 or Serratia_fonticola_GS2__.RAST.CDS.5738 or Serratia_fonticola_GS2__.RAST.CDS.2251. MetaNetX MNXR69180.
- ATP + Guanosine -> ADP + GMP + H+ in the cytosol. guanosine kinase (EC 2.7.1.73), encoded by Serratia_fonticola_GS2__.RAST.CDS.2078. MetaNetX MNXR2817.
- H2O + Xanthosine 5-phosphate -> phosphate + xanthosine in the cytosol. 5-Nucleotidase (XMP) (EC 3.1.3.5), encoded by Serratia_fonticola_GS2__.RAST.CDS.2081 or Serratia_fonticola_GS2__.RAST.CDS.894. Rhea 28533; KEGG R02719; MetaNetX MNXR102029.
- H2O + xanthosine -> D-ribose + Xanthine in the cytosol. Xanthosine hydrolase (EC 3.2.2.8), encoded by Serratia_fonticola_GS2__.RAST.CDS.817 or Serratia_fonticola_GS2__.RAST.CDS.92 or Serratia_fonticola_GS2__.RAST.CDS.2251 or Serratia_fonticola_GS2__.RAST.CDS.5738. MetaNetX MNXR70077.

Genes: Serratia_fonticola_GS2__.RAST.CDS.1181, Serratia_fonticola_GS2__.RAST.CDS.5444, Serratia_fonticola_GS2__.RAST.CDS.894, Serratia_fonticola_GS2__.RAST.CDS.2047, Serratia_fonticola_GS2__.RAST.CDS.5451, Serratia_fonticola_GS2__.RAST.CDS.2074, Serratia_fonticola_GS2__.RAST.CDS.331, Serratia_fonticola_GS2__.RAST.CDS.5564, Serratia_fonticola_GS2__.RAST.CDS.5536, Serratia_fonticola_GS2__.RAST.CDS.1659, Serratia_fonticola_GS2__.RAST.CDS.1157, Serratia_fonticola_GS2__.RAST.CDS.4223, Serratia_fonticola_GS2__.RAST.CDS.1526, Serratia_fonticola_GS2__.RAST.CDS.1182, Serratia_fonticola_GS2__.RAST.CDS.5783, Serratia_fonticola_GS2__.RAST.CDS.137, Serratia_fonticola_GS2__.RAST.CDS.1633, Serratia_fonticola_GS2__.RAST.CDS.2589, Serratia_fonticola_GS2__.RAST.CDS.2735, Serratia_fonticola_GS2__.RAST.CDS.3387, Serratia_fonticola_GS2__.RAST.CDS.2590, Serratia_fonticola_GS2__.RAST.CDS.688, Serratia_fonticola_GS2__.RAST.CDS.1250, Serratia_fonticola_GS2__.RAST.CDS.3034, Serratia_fonticola_GS2__.RAST.CDS.2339, Serratia_fonticola_GS2__.RAST.CDS.3771, Serratia_fonticola_GS2__.RAST.CDS.2461, Serratia_fonticola_GS2__.RAST.CDS.1416, Serratia_fonticola_GS2__.RAST.CDS.5443, Serratia_fonticola_GS2__.RAST.CDS.1585, Serratia_fonticola_GS2__.RAST.CDS.817, Serratia_fonticola_GS2__.RAST.CDS.92, Serratia_fonticola_GS2__.RAST.CDS.5738, Serratia_fonticola_GS2__.RAST.CDS.2251, Serratia_fonticola_GS2__.RAST.CDS.2078, Serratia_fonticola_GS2__.RAST.CDS.353, Serratia_fonticola_GS2__.RAST.CDS.2891, Serratia_fonticola_GS2__.RAST.CDS.2890, Serratia_fonticola_GS2__.RAST.CDS.2889, Serratia_fonticola_GS2__.RAST.CDS.4927, Serratia_fonticola_GS2__.RAST.CDS.4942, Serratia_fonticola_GS2__.RAST.CDS.2081, Serratia_fonticola_GS2__.RAST.CDS.686, Serratia_fonticola_GS2__.RAST.CDS.5524, Serratia_fonticola_GS2__.RAST.CDS.4438, Serratia_fonticola_GS2__.RAST.CDS.5079, Serratia_fonticola_GS2__.RAST.CDS.5080, Serratia_fonticola_GS2__.RAST.CDS.5081, Serratia_fonticola_GS2__.RAST.CDS.4437, Serratia_fonticola_GS2__.RAST.CDS.1262, Serratia_fonticola_GS2__.RAST.CDS.1657, Serratia_fonticola_GS2__.RAST.CDS.1658, Serratia_fonticola_GS2__.RAST.CDS.5191